CDP-diacylglycerol biosynthesis in Mesorhizobium australicum WSM2073

Class: Phospholipid metabolism. Proteins placed by automatic annotation (unreviewed entries).

Sub-pathway: CDP-diacylglycerol from sn-glycerol 3-phosphate
Step 3 of 3: phosphatidate cytidylyltransferase (EC 2.7.7.41). Genes: Mesau_04025 (L0KQV1)
  a 1,2-diacyl-sn-glycero-3-phosphate + CTP + H(+) = a CDP-1,2-diacyl-sn-glycerol + diphosphate [RHEA:16229]
